Glycine, serine and threonine metabolism - Methanofollis aquaemaris
KEGG pathway maqe00260
Organism: Methanofollis aquaemaris (Prokaryotes > Archaea > Methanobacteriota > Methanofollis)
Derived from the reference map by orthology, which does not show that the pathway is active here.
Class: Metabolism > Amino acid metabolism

Threonine biosynthesis, aspartate => homoserine => threonine (module M00018, partly present):
1. L-Aspartate => 4-Phospho-L-aspartate. ATP + L-Aspartate <=> ADP + 4-Phospho-L-aspartate (R00480, EC 2.7.2.4). Catalysed by aspartate kinase: RJ40_08795.
2. 4-Phospho-L-aspartate => L-Aspartate 4-semialdehyde. L-Aspartate 4-semialdehyde + Orthophosphate + NADP+ <=> 4-Phospho-L-aspartate + NADPH + H+ (R02291, EC 1.2.1.11). Catalysed by aspartate-semialdehyde dehydrogenase: asd (RJ40_02550).
3. L-Aspartate 4-semialdehyde <=> L-Homoserine. L-Homoserine + NAD+ <=> L-Aspartate 4-semialdehyde + NADH + H+ (R01773, EC 1.1.1.3). Catalysed by homoserine dehydrogenase: RJ40_12385. Alternatively: L-Homoserine + NADP+ <=> L-Aspartate 4-semialdehyde + NADPH + H+ (R01775, EC 1.1.1.3). Catalysed by homoserine dehydrogenase: RJ40_12385.
4. L-Homoserine => O-Phospho-L-homoserine. Reaction R01771. No gene is listed for this step.
5. O-Phospho-L-homoserine => L-Threonine. O-Phospho-L-homoserine + H2O <=> L-Threonine + Orthophosphate (R01466, EC 4.2.3.1). Catalysed by threonine synthase: RJ40_10895.

Further reactions:
Glycine <=> L-Serine. 5,10-Methylenetetrahydrofolate + Glycine + H2O <=> Tetrahydrofolate + L-Serine (R00945, EC 2.1.2.1). Catalysed by glycine hydroxymethyltransferase: RJ40_09470.
3-Phospho-D-glycerate <=> 3-Phosphonooxypyruvate. 3-Phospho-D-glycerate + NAD+ <=> 3-Phosphonooxypyruvate + NADH + H+ (R01513, EC 1.1.1.95). Catalysed by D-3-phosphoglycerate dehydrogenase / 2-oxoglutarate reductase: RJ40_09385.
Dihydrolipoylprotein => Lipoylprotein. Dihydrolipoylprotein + NAD+ <=> Lipoylprotein + NADH + H+ (R03815, EC 1.8.1.4). Catalysed by dihydrolipoyl dehydrogenase: RJ40_09140.
L-Serine => L-Tryptophan. L-Serine + Indoleglycerol phosphate <=> L-Tryptophan + D-Glyceraldehyde 3-phosphate + H2O (R02722, EC 4.2.1.20). Catalysed by tryptophan synthase alpha chain: RJ40_07480; tryptophan synthase beta chain: trpB (RJ40_07485); tryptophan synthase beta chain: RJ40_07515.
2-Phospho-D-glycerate <=> 3-Phospho-D-glycerate (R01518, EC 5.4.2.11, 5.4.2.12). Catalysed by 2,3-bisphosphoglycerate-dependent phosphoglycerate mutase: RJ40_11125; 2,3-bisphosphoglycerate-independent phosphoglycerate mutase: RJ40_10850.
